L-histidine biosynthesis in Leeuwenhoekiella polynyae

Class: Amino-acid biosynthesis. Proteins placed by automatic annotation (unreviewed entries).

Sub-pathway: L-histidine from 5-phospho-alpha-D-ribose 1-diphosphate
Step 1 of 9: ATP phosphoribosyltransferase (EC 2.4.2.17). Genes: hisG (DSM02_1932, A0A4V1KQR5)
  1-(5-phospho-beta-D-ribosyl)-ATP + diphosphate = 5-phospho-alpha-D-ribose 1-diphosphate + ATP [RHEA:18473]
Step 3 of 9: phosphoribosyl-AMP cyclohydrolase (EC 3.5.4.19); phosphoribosyl-ATP diphosphatase (EC 3.6.1.31). Genes: hisI (DSM02_1939, A0A4Q0P965)
  1-(5-phospho-beta-D-ribosyl)-5'-AMP + H2O = 1-(5-phospho-beta-D-ribosyl)-5-[(5-phospho-beta-D-ribosylamino)methylideneamino]imidazole-4-carboxamide [RHEA:20049]
  1-(5-phospho-beta-D-ribosyl)-ATP + H2O = 1-(5-phospho-beta-D-ribosyl)-5'-AMP + diphosphate + H(+) [RHEA:22828]
Step 4 of 9: 1-(5-phosphoribosyl)-5-[(5-phosphoribosylamino)methylideneamino]imidazole-4-carboxamide isomerase (EC 5.3.1.16). Genes: hisA (DSM02_1937, A0A4Q0P6U2)
  1-(5-phospho-beta-D-ribosyl)-5-[(5-phospho-beta-D-ribosylamino)methylideneamino]imidazole-4-carboxamide = 5-[(5-phospho-1-deoxy-D-ribulos-1-ylimino)methylamino]-1-(5-phospho-beta-D-ribosyl)imidazole-4-carboxamide [RHEA:15469]
Step 5 of 9: imidazole glycerol-phosphate synthase (EC 4.3.2.10). Genes: hisF (DSM02_1938, A0A4Q0P7S0)
  5-[(5-phospho-1-deoxy-D-ribulos-1-ylimino)methylamino]-1-(5-phospho-beta-D-ribosyl)imidazole-4-carboxamide + L-glutamine = D-erythro-1-(imidazol-4-yl)glycerol 3-phosphate + 5-amino-1-(5-phospho-beta-D-ribosyl)imidazole-4-carboxamide + L-glutamate + H(+) [RHEA:24793]
Step 5 of 9: imidazole glycerol-phosphate synthase (EC 4.3.2.10); glutaminase (EC 3.5.1.2). Genes: hisH (DSM02_1936, A0A4Q0P857)
  5-[(5-phospho-1-deoxy-D-ribulos-1-ylimino)methylamino]-1-(5-phospho-beta-D-ribosyl)imidazole-4-carboxamide + L-glutamine = D-erythro-1-(imidazol-4-yl)glycerol 3-phosphate + 5-amino-1-(5-phospho-beta-D-ribosyl)imidazole-4-carboxamide + L-glutamate + H(+) [RHEA:24793]
  L-glutamine + H2O = L-glutamate + NH4(+) [RHEA:15889]
Step 6 of 9: imidazoleglycerol-phosphate dehydratase (EC 4.2.1.19); histidinol-phosphatase (EC 3.1.3.15). Genes: hisB (DSM02_1935, A0A4Q0P7A5)
  D-erythro-1-(imidazol-4-yl)glycerol 3-phosphate = 3-(imidazol-4-yl)-2-oxopropyl phosphate + H2O [RHEA:11040]
  L-histidinol phosphate + H2O = L-histidinol + phosphate [RHEA:14465]
Step 7 of 9: histidinol-phosphate transaminase (EC 2.6.1.9). Genes: hisC (DSM02_1934, A0A4Q0P6P3)
  L-histidinol phosphate + 2-oxoglutarate = 3-(imidazol-4-yl)-2-oxopropyl phosphate + L-glutamate [RHEA:23744]
Step 9 of 9: histidinol dehydrogenase (EC 1.1.1.23). Genes: hisD (DSM02_1933, A0A4Q0P6N4)
  L-histidinol + 2 NAD(+) + H2O = L-histidine + 2 NADH + 3 H(+) [RHEA:20641]
